Entner-Doudoroff pathway in Marivivens LCG002

Genome GCF_030264275.1 (Alphaproteobacteria); 1 of 1 orthologous groups present.

- Eda, 2-keto-3-deoxy-6-phosphogluconate aldolase (COG0800; EC 4.1.2.14): QQG91_RS05710 (WP_285772007.1, 201 aa), QQG91_RS07290 (WP_285769565.1, 213 aa)
